Protein modification > phosphorylation > protein serine/threonine phosphatase superfamily > PPM/PP2C Mn/Mg-dependent phosphatase families > clade H phosphatase
Miscanthus sinensis, MapMan bin assignment (PLAZA 5.0)

Identifier: 18.4.25.2.8
Parent bin: Protein modification > phosphorylation > protein serine/threonine phosphatase superfamily > PPM/PP2C Mn/Mg-dependent phosphatase families

Genes assigned to this bin (13):
- Misin01G331900
- Misin01G389800
- Misin02G318400
- Misin02G373000
- Misin03G201200
- Misin03G369800
- Misin04G208800
- Misin04G405400
- Misin06G149600
- Misin07G380900
- Misin08G173300
- Misin11G101800
- Misin12G098400
